Phosphatidylserine biosynthesis in Odontophorus gujanensis

Class: Phospholipid metabolism. Proteins placed by automatic annotation (unreviewed entries).

Member: L-serine-phosphatidylethanolamine phosphatidyltransferase (EC 2.7.8.29). Genes: Ptdss1_0 (ODOGUJ_R08203, A0A7K9Y6H9)
  a 1,2-diacyl-sn-glycero-3-phosphoethanolamine + L-serine = a 1,2-diacyl-sn-glycero-3-phospho-L-serine + ethanolamine [RHEA:27606]
  1-octadecanoyl-2-(4Z,7Z,10Z,13Z,16Z,19Z-docosahexaenoyl)-sn-glycero-3-phosphoethanolamine + L-serine = 1-octadecanoyl-2-(4Z,7Z,10Z,13Z,16Z,19Z-docosahexaenoyl)-sn-glycero-3-phosphoserine + ethanolamine [RHEA:41492]
  1-(1Z-octadecenyl)-2-(5Z,8Z,11Z,14Z- eicosatetraenoyl)-sn-glycero-3-phosphoethanolamine + L-serine = 1-(1Z-octadecenyl)-2-(5Z,8Z,11Z,14Z-eicosatetraenoyl)-sn-glycero-3-phospho-L-serine + ethanolamine [RHEA:41604]
  1-octadecanoyl-2-(5Z,8Z,11Z,14Z)-eicosatetraenoyl-sn-glycero-3-phosphoethanolamine + L-serine = 1-octadecanoyl-2-(5Z,8Z,11Z,14Z)-eicosatetraenoyl-sn-glycero-3-phosphoserine + ethanolamine [RHEA:41500]
  1-hexadecanoyl-2-(4Z,7Z,10Z,13Z,16Z,19Z-docosahexaenoyl)-sn-glycero-3-phosphoethanolamine + L-serine = 1-hexadecanoyl-2-(4Z,7Z,10Z,13Z,16Z,19Z-docosahexaenoyl)-sn-glycero-3-phosphoserine + ethanolamine [RHEA:41488]
  1-(1Z-octadecenyl)-2-(9Z-octadecenoyl)-sn-glycero-3-phosphoethanolamine + L-serine = 1-(1Z-octadecenyl)-2-(9Z-octadecenoyl)-sn-glycero-3-phospho-L-serine + ethanolamine [RHEA:41600]
  1-octadecanoyl-2-(9Z-octadecenoyl)-sn-glycero-3-phosphoethanolamine + L-serine = 1-octadecanoyl-2-(9Z-octadecenoyl)-sn-glycero-3-phospho-L-serine + ethanolamine [RHEA:40795]
  1-(1Z-octadecenyl)-2-(4Z,7Z,10Z,13Z,16Z,19Z-docosahexaenoyl)-sn-glycero-3-phosphoethanolamine + L-serine = 1-(1Z-octadecenyl)-2-(4Z,7Z,10Z,13Z,16Z,19Z-docosahexaenoyl)-sn-glycero-3-phospho-L-serine + ethanolamine [RHEA:41496]
  1-hexadecanoyl-2-(9Z-octadecenoyl)-sn-glycero-3-phosphoethanolamine + L-serine = 1-hexadecanoyl-2-(9Z-octadecenoyl)-sn-glycero-3-phospho-L-serine + ethanolamine [RHEA:41484]
Member: L-serine-phosphatidylethanolamine phosphatidyltransferase (EC 2.7.8.29). Genes: Ptdss1_1 (ODOGUJ_R14619, A0A7K9YH87)
  a 1,2-diacyl-sn-glycero-3-phosphoethanolamine + L-serine = a 1,2-diacyl-sn-glycero-3-phospho-L-serine + ethanolamine [RHEA:27606]
  a 1,2-diacyl-sn-glycero-3-phosphocholine + L-serine = a 1,2-diacyl-sn-glycero-3-phospho-L-serine + choline [RHEA:45088]
